Lysine metabolism in Bacillus infantis NRRL B 14911
Subsystem of AGORA2 Bacillus infantis NRRL B 14911, a genome-scale metabolic model of Bacillus infantis NRRL B 14911, version 2.01. It holds 10 reactions and 10 genes.

- N2-Acetyl-L-aminoadipyl-delta-phosphate + NADPH → N2-Acetyl-L-aminoadipate semialdehyde + NADP+ + phosphate in the cytosol. Lysine biosynthesis AAA pathway 2/AcetylCoA to Lysine, encoded by g.210869.CDS.2225.
- 2-Oxoglutarate + N6-Acetyl-LL-2,6-diaminoheptanedioate ⇌ N Acetyl L 2 amino 6 oxopimelate + L-glutamate in the cytosol. Acetyl-L,L-diaminopimelate aminotransferase (EC 2.6.1.-), encoded by g.210869.CDS.1177.
- H2O + N6-Acetyl-LL-2,6-diaminoheptanedioate → LL-2,6-Diaminoheptanedioate + Acetate in the cytosol. N-acetyl-L,L-diaminopimelate deacetylase irreversible, encoded by g.210869.CDS.1775.
- LL-2,6-Diaminoheptanedioate ⇌ meso-2,6-Diaminoheptanedioate in the cytosol. diaminopimelate epimerase (EC 5.1.1.7), encoded by g.210869.CDS.3422.
- meso-2,6-Diaminoheptanedioate + H+ → CO2 + L-lysine in the cytosol. diaminopimelate decarboxylase (EC 4.1.1.20), encoded by g.210869.CDS.3029.
- L-lysine ⇌ (3S)-3,6-Diaminohexanoate in the cytosol. Lysine 2,3-aminomutase (EC 5.4.3.2), encoded by g.210869.CDS.3037.
- H+ + L-lysine → 1,5-Diaminopentane + CO2 in the cytosol. lysine decarboxylase (EC 4.1.1.18), encoded by g.210869.CDS.324 or g.210869.CDS.1735.
- L-Aspartate 4-semialdehyde + Pyruvate → 2,3-Dihydrodipicolinate + 2 H2O + H+ in the cytosol. dihydrodipicolinate synthase (EC 4.3.3.7), encoded by g.210869.CDS.2478.
- 2,3-Dihydrodipicolinate + H+ + NADPH → NADP+ + 2,3,4,5-Tetrahydrodipicolinate in the cytosol. dihydrodipicolinate reductase (NADPH) (EC 1.3.1.26), encoded by g.210869.CDS.3771.
- L-2-Amino-6-oxopimelate → H2O + H+ + 2,3,4,5-Tetrahydrodipicolinate in the cytosol. L-2-Amino-6-oxopimelate conversion to 2,3,4,5-Tetrahydrodipicolinate (spontaneous), no gene assigned.